L-isoleucine biosynthesis in Natrialba asiatica DSM 12278

Class: Amino-acid biosynthesis. Proteins placed by automatic annotation (unreviewed entries).

Sub-pathway: L-isoleucine from 2-oxobutanoate
Step 1 of 4: acetolactate synthase (EC 2.2.1.6). Genes: C481_05960 (M0AWR3)
  2 pyruvate + H(+) = (2S)-2-acetolactate + CO2 [RHEA:25249]
Step 2 of 4: ketol-acid reductoisomerase (NADP(+)) (EC 1.1.1.86); ketol-acid reductoisomerase [NAD(P)(+)] (EC 1.1.1.383); ketol-acid reductoisomerase (NAD(+)) (EC 1.1.1.382). Genes: ilvC (C481_05950, M0B0A6)
  (2R)-2,3-dihydroxy-3-methylbutanoate + NADP(+) = (2S)-2-acetolactate + NADPH + H(+) [RHEA:22068]
  (2R,3R)-2,3-dihydroxy-3-methylpentanoate + NADP(+) = (S)-2-ethyl-2-hydroxy-3-oxobutanoate + NADPH + H(+) [RHEA:13493]
  (2R)-2,3-dihydroxy-3-methylbutanoate + NAD(+) = (2S)-2-acetolactate + NADH + H(+) [RHEA:30627]
Step 3 of 4: dihydroxy-acid dehydratase (EC 4.2.1.9). Genes: ilvD (C481_07986, M0AV82)
  (2R)-2,3-dihydroxy-3-methylbutanoate = 3-methyl-2-oxobutanoate + H2O [RHEA:24809]
  (2R,3R)-2,3-dihydroxy-3-methylpentanoate = (S)-3-methyl-2-oxopentanoate + H2O [RHEA:27694]
Step 4 of 4: branched-chain-amino-acid transaminase (EC 2.6.1.42). Genes: ilvE (C481_06192, M0AXL7)
  L-isoleucine + 2-oxoglutarate = (S)-3-methyl-2-oxopentanoate + L-glutamate [RHEA:24801]
  L-valine + 2-oxoglutarate = 3-methyl-2-oxobutanoate + L-glutamate [RHEA:24813]
  L-leucine + 2-oxoglutarate = 4-methyl-2-oxopentanoate + L-glutamate [RHEA:18321]

Not placed at a step:
Other members. Genes: C481_05955 (M0AX85), C481_04833 (M0AZC1)
